# Protein homeostasis > ubiquitin-proteasome system > 26S proteasome > 20S core particle > beta-type components > component beta type-2

Organism: Oryza alta
Source: MapMan bin assignment (PLAZA 5.0)

Genes assigned to this bin (2):
- GWHGAZTO033099
- GWHGAZTO082112

Identifier: 19.2.5.1.2.2
Parent bin: Protein homeostasis > ubiquitin-proteasome system > 26S proteasome > 20S core particle > beta-type components
